One subsystem of Gut microbiome atlas model msp_1827, a genome-scale metabolic model of unclassified Bacteroidales (metagenomic species pangenome msp_1827): 3 reactions.
The model file names no subsystems; reactions are grouped by the subsystem or pathway that their identifiers have in BiGG, VMH, KEGG or MetaCyc, so a group may be only a fragment of its pathway.

1. 7,8-Diaminononanoate:carbon-dioxide cyclo-ligase, EC 6.3.3.3
   ATP + CO2 + 7-8-Diaminononanoate -> ADP + Phosphate + 3 H+ + Dethiobiotin  (cytosol)

2. 6-Carboxyhexanoyl-CoA:L-alanine C-carboxyhexanoyltransferase, EC 2.3.1.47
   L-Alanine + H+ + Pimeloyl-CoA -> CoA + CO2 + 8-Amino-7-oxononanoate  (cytosol)

3. S-Adenosyl-L-methionine:8-amino-7-oxononanoate aminotransferase, EC 2.6.1.62
   7-8-Diaminononanoate + S-Adenosyl-4-methylthio-2-oxobutanoate -> S-Adenosyl-L-methionine + 8-Amino-7-oxononanoate  (cytosol)

Subsystem: Biotin metabolism